Urea degradation in Burkholderia mayonis

Class: Nitrogen metabolism. Proteins placed by automatic annotation (unreviewed entries).

Sub-pathway: CO(2) and NH(3) from urea (urease route)
Step 1 of 1: urease (EC 3.5.1.5). Genes: ureB (WS70_13510, A0A1B4FG85), ureA (WS70_13505, A0A1B4FGB4), ureC (WS70_13515, A0A1B4FGF8)
  urea + 2 H2O + H(+) = hydrogencarbonate + 2 NH4(+) [RHEA:20557]
